Pathway: Naphthalene degradation - Staphylococcus hominis
KEGG pathway shom00626
Organism: Staphylococcus hominis (Prokaryotes > Bacteria > Bacilli > Staphylococcus)
Genes are placed on KEGG's reference pathway by orthology. The organism may not use every step.
Class: Metabolism > Xenobiotics biodegradation and metabolism

Reactions
  1-Hydroxymethylnaphthalene => 1-Naphthaldehyde. 1-Hydroxymethylnaphthalene + NAD+ <=> 1-Naphthaldehyde + NADH + H+ (R06917, EC 1.1.1.1). Catalysed by S-(hydroxymethyl)glutathione dehydrogenase / alcohol dehydrogenase: EGX58_04730.
  (2-Naphthyl)methanol => 2-Naphthaldehyde. (2-Naphthyl)methanol + NAD+ <=> 2-Naphthaldehyde + NADH + H+ (R06927, EC 1.1.1.1). Catalysed by S-(hydroxymethyl)glutathione dehydrogenase / alcohol dehydrogenase: EGX58_04730.
